Organism: Tarenaya hassleriana
Source: MapMan bin assignment (PLAZA 5.0)

Genes assigned to this bin (5):
THA.LOC104798738, THA.LOC104802085, THA.LOC104815887, THA.LOC104817385, THA.LOC104825091

MapMan bin: RNA processing > pre-mRNA splicing > spliceosome-associated non-snRNP factor activities > splicing factor (RS31/40/41)
Identifier: 16.2.6.3
Parent bin: RNA processing > pre-mRNA splicing > spliceosome-associated non-snRNP factor activities
